# Lipid metabolism > fatty acid biosynthesis > citrate shuttle > MPC pyruvate carrier complex > component MPC2

Organism: Malus domestica
Source: MapMan bin assignment (PLAZA 5.0)

Genes assigned to this bin (5):
MD10G1329800, MD03G1193700, MD09G1116900, MD17G1108400, MD05G1356700

Identifier: 5.1.1.5.2
Parent bin: Lipid metabolism > fatty acid biosynthesis > citrate shuttle > MPC pyruvate carrier complex
